# Mismatch repair - Candidatus Riesia sp. GBBU
KEGG pathway rig03430
Organism: Candidatus Riesia sp. GBBU (Prokaryotes > Bacteria > Enterobacteria > Riesia)
Derived from the reference map by orthology, which does not show that the pathway is active here.
Only part of this genome's gene assignments is listed here.
Class: Genetic Information Processing > Replication and repair

Genes:
  AOQ88_02100: hypothetical protein [K01972; EC 6.5.1.2]
  dnaE (AOQ88_01220): DNA polymerase III subunit alpha [K02337; EC 2.7.7.7]
  AOQ88_00195: hypothetical protein [K02340; EC 2.7.7.7]
